Organism: Spirodela polyrhiza
Source: MapMan bin assignment (PLAZA 5.0)

Genes assigned to this bin (1):
- Spipo9G0053600

MapMan bin: RNA processing > pre-mRNA splicing > spliceosome assembly and disassembly > assembly factor (GEMIN2)
Identifier: 16.2.7.2
Parent bin: RNA processing > pre-mRNA splicing > spliceosome assembly and disassembly
